One subsystem of EMBL GEMs Streptomyces monomycini NRRL B 24309, a genome-scale metabolic model of Streptomyces monomycini NRRL B 24309: 36 reactions and 25 genes.
The model file names no subsystems; reactions are grouped by the subsystem or pathway that their identifiers have in BiGG, VMH, KEGG or MetaCyc, so a group may be only a fragment of its pathway.

1. Arsenate reductase, EC 1.20.4.1
   Arsenate + 2 Reduced glutathione → Arsenite + Oxidized glutathione + H2O  (cytosol)
   Genes: WP_030020550.1

2. Chloride transport out via proton antiport (2:1) (periplasm)
   H+ [cytosol] + 2 Chloride [periplasm] → 2 Chloride [cytosol] + H+ [periplasm]

3. Cuprous Oxidase (Cu+1), EC 1.16.3
   4 Cu+ + 4 H+ + O2 → 4 Cu2+ + 2 H2O  (periplasm)
   Genes: WP_030019820.1 or WP_030022999.1

4. Glycosyl transferase
   Enterochelin + UDPglucose → H+ + UDP + Enterobactin monoglycosylated  (cytosol)
   Genes: WP_030019891.1

5. Glycosyl transferase
   UDPglucose + Enterobactin monoglycosylated → H+ + UDP + Salmochelin-S4  (cytosol)
   Genes: WP_030019891.1

6. FMNH2-dependent monooxygenase, EC 1.14.14.5
   Reduced FMN + Isethionic acid + O2 → FMN + Glycolaldehyde + H+ + H2O + Sulfite  (cytosol)
   Genes: WP_030019107.1

7. FMNH2-dependent monooxygenase (methanesulfonate), EC 1.14.14.5
   Reduced FMN + Methanesulfonate + O2 → Formaldehyde + FMN + H+ + H2O + Sulfite  (cytosol)
   Genes: WP_030019107.1

8. FMNH2-dependent monooxygenase (ethanesulfonate)
   Ethanesulfonate + Reduced FMN + O2 → Acetaldehyde + FMN + H+ + H2O + Sulfite  (cytosol)
   Genes: WP_030019107.1

9. FMNH2-dependent monooxygenase (butanesulfonate), EC 1.14.14.5
   Butanesulfonate + Reduced FMN + O2 → Butanal + FMN + H+ + H2O + Sulfite  (cytosol)
   Genes: WP_030019107.1

10. FMNH2-dependent monooxygenase (sulfoacetate)
   Reduced FMN + O2 + Sulfoacetate → FMN + Glyoxylate + H+ + H2O + Sulfite  (cytosol)
   Genes: WP_030019107.1

11. Iron (II) transport via ABC system (periplasm)
   ATP [cytosol] + H2O [cytosol] + Fe2+ [periplasm] → ADP [cytosol] + Fe2+ [cytosol] + H+ [cytosol] + Phosphate [cytosol]
   Genes: WP_030020820.1

12. Enterochelin transport (secretion periplasm)
   Enterochelin [periplasm] + H+ [periplasm] → H+ [cytosol] + Enterochelin [extracellular space]
   Genes: WP_030021073.1

13. Ferroxidase, EC 1.16.3.1
   4 Fe2+ + 4 H+ + O2 → 4 Fe3+ + 2 H2O  (periplasm)
   Genes: WP_030019820.1 or WP_030022999.1

14. Magnesium (+2) transport in via diffusion
   Magnesium [periplasm] → Magnesium [cytosol]
   Genes: WP_030019058.1

15. Magnesium (Mg+2) ABC transporter (ubtake, periplasm), EC 3.6.3.2
   ATP [cytosol] + H2O [cytosol] + Magnesium [periplasm] → ADP [cytosol] + H+ [cytosol] + Magnesium [cytosol] + Phosphate [cytosol]
   Genes: WP_030018794.1 or WP_050502218.1

16. Manganese (Mn+2) transport out via proton antiport (periplasm)
   Mn2+ [cytosol] + H+ [periplasm] → H+ [cytosol] + Mn2+ [periplasm]
   Genes: WP_030023836.1

17. Molybdate transport via ABC system (periplasm), EC 3.6.3.29
   ATP [cytosol] + H2O [cytosol] + Molybdate [periplasm] → ADP [cytosol] + H+ [cytosol] + Molybdate [cytosol] + Phosphate [cytosol]
   Genes: WP_030017370.1 and WP_030021579.1

18. Sodium proton antiporter (H:NA is 2) (periplasm)
   Sodium [cytosol] + 2 H+ [periplasm] → 2 H+ [cytosol] + Sodium [periplasm]
   Genes: WP_030022552.1

19. Sodium transport out via proton antiport (cytoplasm to periplasm)
   Sodium [cytosol] + H+ [periplasm] → H+ [cytosol] + Sodium [periplasm]
   Genes: WP_030018212.1 or WP_033037590.1 or WP_078624421.1 or WP_078624637.1

20. Ammonia reversible transport (periplasm)
   Ammonium [periplasm] ⇌ Ammonium [cytosol]
   Genes: none (spontaneous)

21. O2 transport via diffusion (periplasm)
   O2 [periplasm] ⇌ O2 [cytosol]
   Genes: none (spontaneous)

22. Phosphate reversible transport via symport (periplasm)
   H+ [periplasm] + Phosphate [periplasm] ⇌ H+ [cytosol] + Phosphate [cytosol]
   Genes: WP_030021077.1

23. Salmochelin S4 transport secretion periplasm
   H+ [periplasm] + Salmochelin-S4 [periplasm] → H+ [cytosol] + Salmochelin-S4 [extracellular space]

24. Sulfate transport via ABC system (periplasm), EC 3.6.3.25
   ATP [cytosol] + H2O [cytosol] + Sulfate [periplasm] → ADP [cytosol] + H+ [cytosol] + Phosphate [cytosol] + Sulfate [cytosol]
   Genes: WP_030017370.1 and WP_030021579.1

25. Thiosulfate transport via ABC system (periplasm), EC 3.6.3.25
   ATP [cytosol] + H2O [cytosol] + Thiosulfate [periplasm] → ADP [cytosol] + H+ [cytosol] + Phosphate [cytosol] + Thiosulfate [cytosol]
   Genes: WP_030017370.1 and WP_030021579.1

26. Zinc (Zn+2) transport out via proton antiport (periplasm)
   Zinc [cytosol] + H+ [periplasm] → H+ [cytosol] + Zinc [periplasm]
   Genes: WP_030023836.1

27. Cadmium (Cd+2) transport out via proton antiport (periplasm)
   Cadmium [cytosol] + H+ [periplasm] → H+ [cytosol] + Cadmium [periplasm]
   Genes: WP_030023836.1

28. Cadmium (+2) transport in via permease (no H+)
   Cadmium [periplasm] → Cadmium [cytosol]

29. Cobalt (Co+2) ABC transporter (periplasm)
   ATP [cytosol] + Co2+ [cytosol] + H2O [cytosol] → ADP [cytosol] + H+ [cytosol] + Phosphate [cytosol] + Co2+ [periplasm]
   Genes: WP_078624455.1

30. Cobalt transport in via permease (no H+)
   Co2+ [periplasm] → Co2+ [cytosol]
   Genes: WP_030019058.1

31. Cobalt (Co+2) transport out via proton antiport (periplasm)
   Co2+ [cytosol] + H+ [periplasm] → H+ [cytosol] + Co2+ [periplasm]
   Genes: WP_030023836.1

32. Potassium transport in via proton symport (periplasm)
   H+ [periplasm] + Potassium [periplasm] → H+ [cytosol] + Potassium [cytosol]
   Genes: WP_030017788.1 or WP_030021241.1

33. Potassium transport out via proton antiport (periplasm)
   Potassium [cytosol] + H+ [periplasm] → H+ [cytosol] + Potassium [periplasm]
   Genes: WP_030017788.1 or WP_033037590.1 or WP_078624421.1

34. Nickle (Ni+2) transport out via proton antiport (periplasm)
   Nickel [cytosol] + H+ [periplasm] → H+ [cytosol] + Nickel [periplasm]
   Genes: WP_030023836.1

35. Nickel (+2) transport in via permease (no H+)
   Nickel [periplasm] → Nickel [cytosol]
   Genes: WP_030019058.1

36. Nickel transport via ABC system (uptake, periplasm), EC 3.6.3.24
   ATP [cytosol] + H2O [cytosol] + Nickel [periplasm] → ADP [cytosol] + H+ [cytosol] + Nickel [cytosol] + Phosphate [cytosol]
   Genes: WP_030018794.1 or (WP_030017155.1 and WP_050501963.1 and WP_078623895.1)

Genes: WP_030020550.1, WP_030023836.1, WP_078624455.1, WP_030019058.1, WP_030019820.1, WP_030022999.1, WP_030019891.1, WP_030019107.1, WP_030020820.1, WP_030021073.1, WP_030017788.1, WP_030021241.1, WP_033037590.1, WP_078624421.1, WP_030018794.1, WP_050502218.1, WP_030017370.1, WP_030021579.1, WP_030022552.1, WP_030018212.1, WP_078624637.1, WP_030017155.1, WP_050501963.1, WP_078623895.1, WP_030021077.1

Subsystem: Inorganic Ion Transport and Metabolism